Organism: Paenibacillus larvae subsp. larvae DSM 25430. Proteins placed by automatic annotation (unreviewed entries).

Sub-pathway: acetyl-CoA from acetate
Step 1 of 2: acetate kinase (EC 2.7.2.1). Genes: ackA (ERIC2_c14120, V9W5L7)
  acetate + ATP = acetyl phosphate + ADP [RHEA:11352]

Pathway: acetyl-CoA biosynthesis (metabolic intermediate biosynthesis) in Paenibacillus larvae subsp. larvae DSM 25430.
